Organism: Hyphomonas beringensis. Proteins placed by automatic annotation (unreviewed entries).

Sub-pathway: L-homocysteine from S-adenosyl-L-homocysteine
Step 1 of 1: adenosylhomocysteinase (EC 3.13.2.1). Genes: ahcY (HY29_07940, A0A062UFH5)
  S-adenosyl-L-homocysteine + H2O = L-homocysteine + adenosine [RHEA:21708]

Pathway: L-homocysteine biosynthesis (amino-acid biosynthesis) in Hyphomonas beringensis.
